XMP biosynthesis via de novo pathway in Mycobacterium celatum

Class: Purine metabolism. Proteins placed by automatic annotation (unreviewed entries).

Sub-pathway: XMP from IMP
Step 1 of 1: IMP dehydrogenase (EC 1.1.1.205). Genes: guaB (AWB95_08625, A0A1X1RSF0)
  IMP + NAD(+) + H2O = XMP + NADH + H(+) [RHEA:11708]
